Pathway: Porphyrin metabolism - Flavobacterium columnare
KEGG pathway fco00860
Organism: Flavobacterium columnare (Prokaryotes > Bacteria > Bacteroidota > Flavobacterium)
The steps and any description are KEGG's general ones. This genome's genes are matched to them by orthology.
Class: Metabolism > Metabolism of cofactors and vitamins

## Heme biosynthesis, plants and bacteria, glutamate => heme (module M00121, complete in this genome)
1. L-Glutamate => L-Glutamyl-tRNA(Glu). tRNA(Glu) + L-Glutamate + ATP <=> L-Glutamyl-tRNA(Glu) + Diphosphate + AMP (R05578, EC 6.1.1.17). Catalysed by glutamyl-tRNA synthetase: gltX (FCOL_08800).
2. L-Glutamyl-tRNA(Glu) => (S)-4-Amino-5-oxopentanoate. L-Glutamyl-tRNA(Glu) + NADPH + H+ <=> (S)-4-Amino-5-oxopentanoate + tRNA(Glu) + NADP+ (R04109, EC 1.2.1.70). Catalysed by glutamyl-tRNA reductase: FCOL_09425.
3. (S)-4-Amino-5-oxopentanoate => 5-Aminolevulinate. 5-Aminolevulinate <=> (S)-4-Amino-5-oxopentanoate (R02272, EC 5.4.3.8). Catalysed by glutamate-1-semialdehyde 2,1-aminomutase: FCOL_10615.
4. 5-Aminolevulinate => Porphobilinogen. 2 5-Aminolevulinate <=> Porphobilinogen + 2 H2O (R00036, EC 4.2.1.24). Catalysed by porphobilinogen synthase: FCOL_09390.
5. Porphobilinogen => Hydroxymethylbilane. 4 Porphobilinogen + H2O <=> Hydroxymethylbilane + 4 Ammonia (R00084, EC 2.5.1.61). Catalysed by hydroxymethylbilane synthase: FCOL_09420.
6. Hydroxymethylbilane => Uroporphyrinogen III. Hydroxymethylbilane <=> Uroporphyrinogen III + H2O (R03165, EC 4.2.1.75). Catalysed by uroporphyrinogen-III synthase: FCOL_09415, FCOL_13470.
7. Uroporphyrinogen III => Coproporphyrinogen III. Uroporphyrinogen III <=> Coproporphyrinogen III + 4 CO2 (R03197, EC 4.1.1.37). Catalysed by uroporphyrinogen decarboxylase: FCOL_09410.
8. Coproporphyrinogen III => Protoporphyrinogen IX. Coproporphyrinogen III + Oxygen <=> Protoporphyrinogen IX + 2 CO2 + 2 H2O (R03220, EC 1.3.3.3). Catalysed by coproporphyrinogen III oxidase: FCOL_09400. Alternatively: Coproporphyrinogen III + 2 S-Adenosyl-L-methionine <=> Protoporphyrinogen IX + 2 CO2 + 2 L-Methionine + 2 5'-Deoxyadenosine (R06895, EC 1.3.98.3). Catalysed by oxygen-independent coproporphyrinogen III oxidase: FCOL_01175.
9. Protoporphyrinogen IX => Protoporphyrin. Protoporphyrinogen IX + 3 Acceptor <=> Protoporphyrin + 3 Reduced acceptor (R12605, EC 1.3.99.-). Catalysed by protoporphyrinogen IX oxidase: FCOL_09440.
10. Protoporphyrin => Heme. Protoporphyrin + Fe2+ <=> Heme + 2 H+ (R00310, EC 4.98.1.1). Catalysed by protoporphyrin/coproporphyrin ferrochelatase: FCOL_09435.

## Cobalamin biosynthesis, cobyrinate a,c-diamide => cobalamin (module M00122, complete in this genome)
1. Cob(II)yrinate a,c diamide => Adenosyl cobyrinate a,c diamide. 2 ATP + 2 Cob(II)yrinate a,c diamide + [Reduced NADPH---hemoprotein reductase] <=> 2 Triphosphate + 2 Adenosyl cobyrinate a,c diamide + [Oxidized NADPH---hemoprotein reductase] (R12184, EC 2.5.1.17). Catalysed by cob(I)alamin adenosyltransferase: FCOL_02390, FCOL_12150.
2. Adenosyl cobyrinate a,c diamide => Adenosyl cobyrinate hexaamide. Adenosyl cobyrinate a,c diamide + 4 L-Glutamine + 4 ATP + 4 H2O <=> Adenosyl cobyrinate hexaamide + 4 L-Glutamate + 4 Orthophosphate + 4 ADP (R05225, EC 6.3.5.10). Catalysed by adenosylcobyric acid synthase: FCOL_02475.
3. Adenosyl cobyrinate hexaamide => Adenosyl cobinamide. ATP + Adenosyl cobyrinate hexaamide + (R)-1-Aminopropan-2-ol <=> ADP + Orthophosphate + Adenosyl cobinamide (R07302, EC 6.3.1.10). Catalysed by adenosylcobinamide-phosphate synthase: FCOL_02465.
4. Adenosyl cobinamide => Adenosyl cobinamide phosphate. Adenosyl cobinamide + ATP <=> Adenosyl cobinamide phosphate + ADP (R05221, EC 2.7.1.156). Catalysed by adenosylcobinamide kinase / adenosylcobinamide-phosphate guanylyltransferase: FCOL_05070. Alternatively: Adenosyl cobinamide + GTP <=> Adenosyl cobinamide phosphate + GDP (R06558, EC 2.7.1.156). Catalysed by adenosylcobinamide kinase / adenosylcobinamide-phosphate guanylyltransferase: FCOL_05070.
Alternative to steps 3-4: Adenosyl cobyrinate hexaamide => Adenosyl cobinamide phosphate. Adenosyl cobyrinate hexaamide + D-1-Aminopropan-2-ol O-phosphate + ATP <=> Adenosyl cobinamide phosphate + ADP + Orthophosphate (R06529, EC 6.3.1.10). Catalysed by adenosylcobinamide-phosphate synthase: FCOL_02465.
5. Adenosyl cobinamide phosphate => Adenosine-GDP-cobinamide. Adenosyl cobinamide phosphate + GTP <=> Adenosine-GDP-cobinamide + Diphosphate (R05222, EC 2.7.7.62). Catalysed by adenosylcobinamide kinase / adenosylcobinamide-phosphate guanylyltransferase: FCOL_05070.
6. New starting compound: Dimethylbenzimidazole => N1-(5-Phospho-alpha-D-ribosyl)-5,6-dimethylbenzimidazole. Nicotinate D-ribonucleotide + Dimethylbenzimidazole <=> Nicotinate + N1-(5-Phospho-alpha-D-ribosyl)-5,6-dimethylbenzimidazole + H+ (R04148, EC 2.4.2.21). Catalysed by nicotinate-nucleotide--dimethylbenzimidazole phosphoribosyltransferase: FCOL_05060.
7. N1-(5-Phospho-alpha-D-ribosyl)-5,6-dimethylbenzimidazole => alpha-Ribazole. N1-(5-Phospho-alpha-D-ribosyl)-5,6-dimethylbenzimidazole + H2O <=> alpha-Ribazole + Orthophosphate (R04594, EC 3.1.3.73). Catalysed by alpha-ribazole phosphatase: FCOL_05050.
8. Adenosine-GDP-cobinamide + alpha-Ribazole => Cobamide coenzyme. Cobamide coenzyme + GMP <=> Adenosine-GDP-cobinamide + alpha-Ribazole (R05223, EC 2.7.8.26). Catalysed by adenosylcobinamide-GDP ribazoletransferase: FCOL_05055.

## Further reactions
Uroporphyrinogen III => Precorrin 2. 2 S-Adenosyl-L-methionine + Uroporphyrinogen III <=> 2 S-Adenosyl-L-homocysteine + Precorrin 2 (R03194, EC 2.1.1.107). Catalysed by uroporphyrin-III C-methyltransferase: FCOL_02445.
Sirohydrochlorin => Cobalt-sirohydrochlorin. Sirohydrochlorin + Cobalt ion <=> Cobalt-sirohydrochlorin + 2 H+ (R05807, EC 4.99.1.3). Catalysed by sirohydrochlorin cobaltochelatase: FCOL_02440.
Cobalt-sirohydrochlorin => Cobalt-factor III. Cobalt-sirohydrochlorin + S-Adenosyl-L-methionine <=> Cobalt-factor III + S-Adenosyl-L-homocysteine (R05808, EC 2.1.1.151). Catalysed by precorrin-2/cobalt-factor-2 C20-methyltransferase: FCOL_02435.
Cobalt-precorrin 5B => Cobalt-precorrin 6. Cobalt-precorrin 5B + S-Adenosyl-L-methionine <=> Cobalt-precorrin 6 + S-Adenosyl-L-homocysteine (R07773, EC 2.1.1.195). Catalysed by cobalt-precorrin-5B (C1)-methyltransferase: FCOL_02405.
Cobalt-precorrin 6 => Cobalt-dihydro-precorrin 6. Cobalt-precorrin 6 + NADH + H+ <=> Cobalt-dihydro-precorrin 6 + NAD+ (R05812, EC 1.3.1.106). Catalysed by precorrin-6A/cobalt-precorrin-6A reductase: FCOL_02410.
Cobalt-dihydro-precorrin 6 => Cobalt-precorrin 7. Cobalt-dihydro-precorrin 6 + S-Adenosyl-L-methionine <=> Cobalt-precorrin 7 + S-Adenosyl-L-homocysteine + CO2 (R07774, EC 2.1.1.196). Catalysed by precorrin-6B C5,15-methyltransferase / cobalt-precorrin-6B C5,C15-methyltransferase: FCOL_02420.
Cobalt-precorrin 7 => Cobalt-precorrin 8. Cobalt-precorrin 7 + S-Adenosyl-L-methionine <=> Cobalt-precorrin 8 + S-Adenosyl-L-homocysteine (R07775, EC 2.1.1.289). Catalysed by precorrin-6B C5,15-methyltransferase / cobalt-precorrin-6B C5,C15-methyltransferase: FCOL_02420.
Cobyrinate => Cob(II)yrinate a,c diamide. Cobyrinate + 2 L-Glutamine + 2 ATP + 2 H2O <=> Cob(II)yrinate a,c diamide + 2 L-Glutamate + 2 ADP + 2 Orthophosphate (R05815, EC 6.3.5.11). Catalysed by cobyrinic acid a,c-diamide synthase: FCOL_02485.
Precorrin 2 => Precorrin 3A. S-Adenosyl-L-methionine + Precorrin 2 <=> S-Adenosyl-L-homocysteine + Precorrin 3A + H+ (R03948, EC 2.1.1.130). Catalysed by precorrin-2/cobalt-factor-2 C20-methyltransferase: FCOL_02435.
Precorrin 6X => Precorrin 6Y. Precorrin 6Y + NADP+ <=> Precorrin 6X + NADPH + H+ (R05150, EC 1.3.1.54). Catalysed by precorrin-6A/cobalt-precorrin-6A reductase: FCOL_02410.
Precorrin 6Y => Precorrin 8X. 2 S-Adenosyl-L-methionine + Precorrin 6Y <=> 2 S-Adenosyl-L-homocysteine + Precorrin 8X + CO2 (R05149, EC 2.1.1.132). Catalysed by precorrin-6B C5,15-methyltransferase / cobalt-precorrin-6B C5,C15-methyltransferase: FCOL_02420.
Hydrogenobyrinate => Hydrogenobyrinate a,c diamide. Hydrogenobyrinate + 2 L-Glutamine + 2 ATP + 2 H2O <=> Hydrogenobyrinate a,c diamide + 2 Orthophosphate + 2 L-Glutamate + 2 ADP (R05224, EC 6.3.5.9). Catalysed by cobyrinic acid a,c-diamide synthase: FCOL_02485.
Hydrogenobyrinate a,c diamide => Cob(II)yrinate a,c diamide. Hydrogenobyrinate a,c diamide + Cobalt ion + ATP + H2O <=> Cob(II)yrinate a,c diamide + Orthophosphate + ADP + H+ (R05227, EC 6.6.1.2). Catalysed by cobaltochelatase CobN: FCOL_02385.
Coproporphyrin III => Fe-coproporphyrin III. Fe-coproporphyrin III + 2 H+ <=> Coproporphyrin III + Fe2+ (R11329, EC 4.99.1.9). Catalysed by protoporphyrin/coproporphyrin ferrochelatase: FCOL_09435.
Cob(I)yrinate a,c diamide => Adenosyl cobyrinate a,c diamide. Cob(I)yrinate a,c diamide + ATP <=> Adenosyl cobyrinate a,c diamide + Triphosphate (R05220, EC 2.5.1.17). Catalysed by cob(I)alamin adenosyltransferase: FCOL_02390, FCOL_12150.
Uroporphyrinogen I => Coproporphyrinogen I. Uroporphyrinogen I <=> Coproporphyrinogen I + 4 CO2 (R04972, EC 4.1.1.37). Catalysed by uroporphyrinogen decarboxylase: FCOL_09410.
Protoporphyrin => Magnesium protoporphyrin. ATP + Protoporphyrin + Magnesium cation + H2O <=> ADP + Orthophosphate + Magnesium protoporphyrin + 2 H+ (R03877, EC 6.6.1.1). Catalysed by magnesium chelatase subunit D: FCOL_02395.
Heme => Heme O. Heme + H2O + trans,trans-Farnesyl diphosphate <=> Heme O + Diphosphate (R07411, EC 2.5.1.141). Catalysed by heme o synthase: FCOL_04605.
Heme O => Heme A. Heme O + H2O + 2 Acceptor <=> Heme A + 2 Reduced acceptor (R07412, EC 1.17.99.9). Catalysed by heme a synthase: FCOL_01190.
Cob(I)alamin => Cobamide coenzyme. ATP + Cob(I)alamin <=> Triphosphate + Cobamide coenzyme (R01492, EC 2.5.1.17). Catalysed by cob(I)alamin adenosyltransferase: FCOL_02390, FCOL_12150.
L-Threonine O-3-phosphate => D-1-Aminopropan-2-ol O-phosphate. L-Threonine O-3-phosphate <=> D-1-Aminopropan-2-ol O-phosphate + CO2 (R06530, EC 4.1.1.81). Catalysed by threonine-phosphate decarboxylase: FCOL_02470.
Cobinamide => Adenosyl cobinamide. ATP + Cobinamide <=> Triphosphate + Adenosyl cobinamide (R07268, EC 2.5.1.17). Catalysed by cob(I)alamin adenosyltransferase: FCOL_02390, FCOL_12150.

## Modules complete in this genome
Heme biosynthesis, plants and bacteria, glutamate => heme (M00121)
Cobalamin biosynthesis, cobyrinate a,c-diamide => cobalamin (M00122)
